Lipoprotein biosynthesis (signal peptide cleavage) in Candidatus Reidiella endopervernicosa

Class: Protein modification. Proteins placed by automatic annotation (unreviewed entries).

Other members. Genes: lspA (HUE57_16605, A0A6N0HZF5)
